AGORA2 Eggerthella lenta DSM 15644: Purine synthesis
Organism: Eggerthella lenta DSM 15644
11 reactions and 20 genes.

- N6-(1,2-Dicarboxyethyl)-AMP <=> AMP + Fumarate in the cytosol. adenylsuccinate lyase (EC 4.3.2.2), encoded by (Eggerthella_lenta_DSM15644.CDS.1653 or Eggerthella_lenta_DSM15644.CDS.1653_CDS) or (Eggerthella_lenta_DSM15644.CDS.1653 or Eggerthella_lenta_DSM15644.CDS.1653_CDS).
- (S)-2-[5-Amino-1-(5-phospho-D-ribosyl)imidazole-4-carboxamido]succinate <=> 5-Amino-1-(5-Phospho-D-ribosyl)imidazole-4-carboxamide + Fumarate in the cytosol. adenylosuccinate lyase (EC 4.3.2.2), encoded by (Eggerthella_lenta_DSM15644.CDS.1653_CDS or Eggerthella_lenta_DSM15644.CDS.1653) or (Eggerthella_lenta_DSM15644.CDS.1653 or Eggerthella_lenta_DSM15644.CDS.1653_CDS).
- 10-Formyltetrahydrofolate + 5-Amino-1-(5-Phospho-D-ribosyl)imidazole-4-carboxamide <=> 5-Formamido-1-(5-phospho-D-ribosyl)imidazole-4-carboxamide + 5,6,7,8-Tetrahydrofolate in the cytosol. Phosphoribosylaminoimidazolecarboxamide Formyltransferase (EC 2.1.2.3), encoded by (Eggerthella_lenta_DSM15644.CDS.2733_CDS or Eggerthella_lenta_DSM15644.CDS.2733) and (Eggerthella_lenta_DSM15644.CDS.2733_CDS or Eggerthella_lenta_DSM15644.CDS.2733).
- H2O + IMP <=> 5-Formamido-1-(5-phospho-D-ribosyl)imidazole-4-carboxamide in the cytosol. IMP Cyclohydrolase (EC 2.1.2.3, 3.5.4.10), encoded by (Eggerthella_lenta_DSM15644.CDS.2733_CDS or Eggerthella_lenta_DSM15644.CDS.2733) and (Eggerthella_lenta_DSM15644.CDS.2733 or Eggerthella_lenta_DSM15644.CDS.2733_CDS).
- L-glutamine + H2O + 5-Phospho-alpha-D-ribose 1-diphosphate => L-glutamate + Diphosphate + 5-Phospho-beta-D-ribosylamine in the cytosol. Glutamine Phosphoribosyldiphosphate Amidotransferase (EC 2.4.2.14), encoded by Eggerthella_lenta_DSM15644.CDS.2728 or Eggerthella_lenta_DSM15644.CDS.699 or Eggerthella_lenta_DSM15644.CDS.2728_CDS or Eggerthella_lenta_DSM15644.CDS.699_CDS.
- ATP + Glycine + 5-Phospho-beta-D-ribosylamine => ADP + N1-(5-Phospho-D-ribosyl)glycinamide + H+ + phosphate in the cytosol. phosphoribosylglycinamide synthetase (EC 6.3.4.13), encoded by Eggerthella_lenta_DSM15644.CDS.1916_CDS or Eggerthella_lenta_DSM15644.CDS.1916.
- 10-Formyltetrahydrofolate + N1-(5-Phospho-D-ribosyl)glycinamide => N2-Formyl-N1-(5-phospho-D-ribosyl)glycinamide + H+ + 5,6,7,8-Tetrahydrofolate in the cytosol. phosphoribosylglycinamide formyltransferase, irreversible (EC 2.1.2.2), encoded by (Eggerthella_lenta_DSM15644.CDS.2730 or Eggerthella_lenta_DSM15644.CDS.2730_CDS) or (Eggerthella_lenta_DSM15644.CDS.2730 or Eggerthella_lenta_DSM15644.CDS.2730_CDS).
- ATP + N2-Formyl-N1-(5-phospho-D-ribosyl)glycinamide + L-glutamine + H2O => ADP + 2-(Formamido)-N1-(5-phospho-D-ribosyl)acetamidine + L-glutamate + H+ + phosphate in the cytosol. Phosphoribosylformylglycinamidine Synthase (EC 6.3.5.3), encoded by (Eggerthella_lenta_DSM15644.CDS.1660_CDS or Eggerthella_lenta_DSM15644.CDS.1660) and unknown gene and (Eggerthella_lenta_DSM15644.CDS.1660_CDS or Eggerthella_lenta_DSM15644.CDS.1660).
- ATP + 2-(Formamido)-N1-(5-phospho-D-ribosyl)acetamidine => ADP + 5-amino-1-(5-phospho-D-ribosyl)imidazole + 2 H+ + phosphate in the cytosol. phosphoribosylaminoimidazole synthase (EC 6.3.3.1), encoded by (Eggerthella_lenta_DSM15644.CDS.2729_CDS or Eggerthella_lenta_DSM15644.CDS.2729) or (Eggerthella_lenta_DSM15644.CDS.2729_CDS or Eggerthella_lenta_DSM15644.CDS.2729).
- 5-amino-1-(5-phospho-D-ribosyl)imidazole + ATP + Bicarbonate => 5-amino-1-(5-phospho-D-ribosyl)imidazole-4-carboxylate + ADP + H+ + phosphate in the cytosol. Phosphoribosylaminoimidazole carboxylase (EC 4.1.1.21), encoded by unknown gene and (Eggerthella_lenta_DSM15644.CDS.1897 or Eggerthella_lenta_DSM15644.CDS.1897_CDS).
- 5-amino-1-(5-phospho-D-ribosyl)imidazole-4-carboxylate + L-aspartate + ATP => (S)-2-[5-Amino-1-(5-phospho-D-ribosyl)imidazole-4-carboxamido]succinate + ADP + H+ + phosphate in the cytosol. phosphoribosylaminoimidazolesuccinocarboxamide synthase (EC 6.3.2.6), encoded by (Eggerthella_lenta_DSM15644.CDS.1658 or Eggerthella_lenta_DSM15644.CDS.1658_CDS) or (Eggerthella_lenta_DSM15644.CDS.2729_CDS or Eggerthella_lenta_DSM15644.CDS.2729).